Organism: Xanthomonas campestris pv. campestris ATCC 33913, genome GCF_000007145.1 (Gammaproteobacteria); 20 of 21 orthologous groups of one pathway present.

- RpsA, Ribosomal protein S1 (COG0539): XCC_RS11435 (WP_011037340.1, 559 aa)
- RpsB, Ribosomal protein S2 (COG0052): XCC_RS07160 (WP_011036567.1, 275 aa)
- RpsC, Ribosomal protein S3 (COG0092): XCC_RS04665 (WP_011036126.1, 244 aa)
- RpsD, Ribosomal protein S4 or related protein (COG0522): XCC_RS04750 (WP_002811641.1, 208 aa)
- RpsE, Ribosomal protein S5 (COG0098): XCC0912 (WP_003486682.1, 180 aa)
- RpsF, Ribosomal protein S6 (COG0360): XCC_RS08165 (WP_011036747.1, 144 aa)
- RpsG, Ribosomal protein S7 (COG0049): XCC_RS04615 (WP_005993356.1, 155 aa)
- RpsH, Ribosomal protein S8 (COG0096): XCC_RS04705 (WP_010371096.1, 132 aa)
- RpsI, Ribosomal protein S9 (COG0103): XCC_RS02475 (WP_011035728.1, 130 aa)
- RpsJ, Ribosomal protein S10 (COG0051): XCC_RS04630 (WP_011036122.1, 103 aa)
- RpsK, Ribosomal protein S11 (COG0100): XCC_RS04745 (WP_003486671.1, 130 aa)
- RpsL, Ribosomal protein S12 (COG0048): XCC_RS04610 (WP_003469157.1, 124 aa)
- RpsM, Ribosomal protein S13 (COG0099): XCC_RS04740 (WP_011036133.1, 118 aa)
- RpsN, Ribosomal protein S14 (COG0199): XCC0908 (WP_005917137.1, 101 aa)
- RpsO, Ribosomal protein S15P/S13E (COG0184): XCC_RS13040 (WP_011037641.1, 86 aa)
- RpsP, Ribosomal protein S16 (COG0228): XCC_RS06235 (WP_011036396.1, 86 aa)
- RpsQ, Ribosomal protein S17 (COG0186): XCC_RS04680 (WP_011036129.1, 89 aa)
- RpsR, Ribosomal protein S18 (COG0238): XCC1564 (WP_005991243.1, 76 aa)
- RpsS, Ribosomal protein S19 (COG0185): XCC0899 (WP_005993369.1, 89 aa)
- RpsT, Ribosomal protein S20 (COG0268): XCC_RS05990 (WP_002807888.1, 89 aa)
Not found in this genome: RpsU (COG0828)

Pathway or system: Ribosome 30S subunit.
